NAD biosynthesis in Algoriphagus sanaruensis M8-2

Genome GCF_001593605.1 (Bacteroidota); 6 of 9 orthologous groups present.

- NadC, Nicotinate-nucleotide pyrophosphorylase (COG0157; EC 2.4.2.19): AO498_RS03060 (WP_067543632.1, 285 aa)
- PncB, Nicotinate phosphoribosyltransferase (COG1488; EC 6.3.4.21): AO498_RS12640 (WP_067548235.1, 497 aa)
- NadD, Nicotinate mononucleotide adenylyltransferase (COG1057; EC 2.7.7.18): AO498_RS04990 (WP_067544403.1, 188 aa)
- NadE, NAD+ synthase (COG0171; EC 6.3.1.5): AO498_RS13215 (WP_067550501.1, 613 aa)
- PncC, Nicotinamide mononucleotide deamidase (COG1546; EC 3.5.1.42): AO498_RS12865 (WP_067548353.1, 418 aa)
- NadR3, Ribosylnicotinamide kinase (COG3172; EC 2.7.1.22): AO498_RS02595 (WP_067543390.1, 174 aa)
Not found in this genome: NadB (COG0029), NadA (COG0379), NadR (COG1056)
